# K4C4X7
Organism: Solanum lycopersicum

Ligands in cell-cell communication lists:
K4CAM7: listed by PlantPhoneDB; from orthologs
K4CU77: listed by PlantPhoneDB; from orthologs